Organism: Homo sapiens

Components:
SLF2 (SMC5-SMC6 complex localization factor protein 2, UniProt Q8IX21)
RAD18 (E3 ubiquitin-protein ligase RAD18, UniProt Q9NS91)

hu.MAP: huMAP3_04726.1
Evidence: machine learning method evidence used in automatic assertion (ECO:0008004)

Complex: Predicted complex RAD18-SLF2
Complex Portal accession: CPX-13182